Organism: Aegilops tauschii
Source: MapMan bin assignment (PLAZA 5.0)

Genes assigned to this bin (3):
- AET5Gv20093200
- AET5Gv20104300
- AET7Gv20181100

MapMan bin: Protein biosynthesis > ribosome biogenesis > small ribosomal subunit (SSU) > SSU proteome > component RPS20
Identifier: 17.1.3.1.22
Parent bin: Protein biosynthesis > ribosome biogenesis > small ribosomal subunit (SSU) > SSU proteome
